A KEGG organism pathway
Organism: Sellimonas caecigallum (Prokaryotes > Bacteria > Clostridia > Sellimonas)
Derived from the reference map by orthology, which does not show that the pathway is active here.

[Reactions]
- D-Fructose => D-Fructose 6-phosphate. ATP + D-Fructose <=> ADP + D-Fructose 6-phosphate (R00760, EC 2.7.1.4). Catalysed by fructokinase: ACI3DM_00735.
- D-Fructose 6-phosphate => D-Fructose 1,6-bisphosphate. ATP + D-Fructose 6-phosphate <=> ADP + D-Fructose 1,6-bisphosphate (R00756, EC 2.7.1.11). Catalysed by 6-phosphofructokinase 1: pfkA (ACI3DM_04000); ATP-dependent phosphofructokinase / diphosphate-dependent phosphofructokinase: ACI3DM_05435, ACI3DM_08645, ACI3DM_08690.
- D-Fructose 6-phosphate <=> D-Fructose 1,6-bisphosphate. Diphosphate + D-Fructose 6-phosphate <=> Orthophosphate + D-Fructose 1,6-bisphosphate (R00764, EC 2.7.1.90). Catalysed by ATP-dependent phosphofructokinase / diphosphate-dependent phosphofructokinase: ACI3DM_05435, ACI3DM_08645, ACI3DM_08690.
- D-Fructose 1,6-bisphosphate <=> D-Glyceraldehyde 3-phosphate. D-Fructose 1,6-bisphosphate <=> Glycerone phosphate + D-Glyceraldehyde 3-phosphate (R01068, EC 4.1.2.13). Catalysed by fructose-bisphosphate aldolase, class II: fba (ACI3DM_03910), ACI3DM_04190.
- D-Glyceraldehyde 3-phosphate <=> Glycerone phosphate (R01015, EC 5.3.1.1). Catalysed by triosephosphate isomerase (TIM): tpiA (ACI3DM_11445).
- D-Fructose 1-phosphate <=> Glycerone phosphate + D-Glyceraldehyde (R02568, EC 4.1.2.13). Catalysed by fructose-bisphosphate aldolase, class II: fba, ACI3DM_04190.
- D-Fructose 1-phosphate => D-Fructose 1,6-bisphosphate. ATP + D-Fructose 1-phosphate <=> ADP + D-Fructose 1,6-bisphosphate (R13203, EC 2.7.1.56). Catalysed by 1-phosphofructokinase: pfkB (ACI3DM_09380).
- D-Fructose => D-Fructose 1-phosphate. Protein N(pi)-phospho-L-histidine + D-Fructose <=> Protein histidine + D-Fructose 1-phosphate (R03232, EC 2.7.1.202). Catalysed by fructose PTS system EIIBC or EIIC component: ACI3DM_09385.
- D-Allose 6-phosphate <=> D-Allulose 6-phosphate (R09030, EC 5.3.1.6). Catalysed by ribose 5-phosphate isomerase B: rpiB (ACI3DM_04555).

[Compounds on the reference map, across all species]
D-Fructose 6-phosphate; D-Fructose; GDP-mannose; Glycerone phosphate; D-Glyceraldehyde 3-phosphate; D-Mannose; (S)-Lactate; L-Sorbose; alpha-D-Glucose; D-Mannose 6-phosphate; GDP-L-fucose; D-Fructose 1,6-bisphosphate; Mannitol; (S)-Lactaldehyde; Mannan; L-Rhamnose; D-Glyceraldehyde; D-Mannose 1-phosphate; D-Mannitol 1-phosphate; beta-D-Fructose 2,6-bisphosphate; D-Sorbitol; L-Rhamnulose; GDP-D-mannuronate; L-Fucose; D-Fructose 1-phosphate; Sorbitol 6-phosphate; L-Fuculose 1-phosphate; L-Rhamnulose 1-phosphate; GDP-4-dehydro-6-deoxy-D-mannose; Fructan; D-Allose; L-Fuconate; L-Fuculose; (Alginate)n; L-Rhamnonate; L-Rhamnofuranose; 1,4-beta-D-Mannan; Sorbose 1-phosphate; D-Allose 6-phosphate; GDP-6-deoxy-D-talose; L-Fucose 1-phosphate; L-Rhamnono-1,4-lactone; GDP-6-deoxy-D-mannose; beta-D-Fructose 2-phosphate; 2-Dehydro-3-deoxy-L-fuconate; 2-Dehydro-3-deoxy-L-rhamnonate; (beta-D-Mannuronate)n; Oligouronide with 4-deoxy-alpha-L-erythro-hex-4-enopyranuronosyl group; ADP-mannose; 2-(alpha-D-Mannosyl)-3-phosphoglycerate; 2-O-(alpha-D-Mannosyl)-D-glycerate; L-Fucono-1,5-lactone; D-Allulose 6-phosphate; 2,4-Diketo-3-deoxy-L-fuconate; beta-L-Fucopyranose

Name of this pathway: Fructose and mannose metabolism - Sellimonas caecigallum
KEGG pathway scag00051
Class: Metabolism > Carbohydrate metabolism

[Related pathways]
- Glycolysis / Gluconeogenesis; Galactose metabolism; Ascorbate and aldarate metabolism; Amino sugar and nucleotide sugar metabolism; Pyruvate metabolism
